One subsystem of AGORA2 Bacteroides thetaiotaomicron ERR2221274, a genome-scale metabolic model of Bacteroides thetaiotaomicron ERR2221274, version 2.01: 9 reactions.

- ATP + Cobinamide + H+ ⇌ Adenosyl cobinamide + triphosphate(5-) in the cytosol. Cobinamide adenyltransferase (EC 2.5.1.17), no gene assigned.
- Adenosyl cobinamide + ATP → Adenosyl cobinamide phosphate + ADP + H+ in the cytosol. Adenosyl cobinamide kinase (EC 2.7.1.156), no gene assigned.
- Adenosyl cobinamide phosphate + GTP + H+ → Adenosine-GDP-cobinamide + Diphosphate in the cytosol. Adenosyl cobinamide phosphate guanyltransferase (EC 2.7.1.156), no gene assigned.
- Adenosine-GDP-cobinamide + N1-(alpha-D-ribosyl)-5,6-dimethylbenzimidazole → Adenosylcobalamin + GMP + H+ in the cytosol. Adenosylcobalamin 5-phosphate synthase (EC 3.1.3.73), no gene assigned.
- 2 S-Adenosyl-L-methionine + Coproporphyrinogen III → 2 CO2 + 2 5-Deoxyadenosine + 2 L-methionine + Protoporphyrinogen IX in the cytosol. Oxygen Independent coproporphyrinogen-III oxidase (EC 1.3.99.22), no gene assigned.
- N1-(5-Phospho-alpha-D-ribosyl)-5,6-dimethylbenzimidazole + H2O → phosphate + N1-(alpha-D-ribosyl)-5,6-dimethylbenzimidazole in the cytosol. alpha-ribazole 5-phosphate phosphatase (EC 3.1.3.-), no gene assigned.
- 2 S-Adenosyl-L-methionine + Uroporphyrinogen III → 2 S-Adenosyl-L-homocysteine + dihydrosirohydrochlorin + H+ in the cytosol. uroporphyrinogen methyltransferase (EC 2.1.1.107), no gene assigned.
- dihydrosirohydrochlorin + NAD+ → H+ + NADH + sirohydrochlorin in the cytosol. sirohydrochlorin dehydrogenase (NAD) (EC 1.3.1.76, 2.1.1.107), no gene assigned.
- Fe2+ + sirohydrochlorin → 3 H+ + Siroheme in the cytosol. sirohydrochlorin ferrochelatase (EC 2.1.1.107, 1.3.1.76, 4.99.1.4), no gene assigned.

Subsystem: Vitamin B12 metabolism